A KEGG organism pathway
Organism: Aciduliprofundum sp. MAR08-339 (Prokaryotes > Archaea > Thermoplasmatota > Aciduliprofundum)
The steps and any description are KEGG's general ones. This genome's genes are matched to them by orthology.

[Reaction sequence 1 (genes listed for only part of it)]
(1) Acetyl-CoA => Pyruvate. 2 Reduced ferredoxin + Acetyl-CoA + CO2 + 2 H+ <=> 2 Oxidized ferredoxin + Pyruvate + CoA (R01196, EC 1.2.7.1, 1.2.7.11). Catalysed by pyruvate ferredoxin oxidoreductase alpha subunit: AciM339_1068; pyruvate ferredoxin oxidoreductase beta subunit: AciM339_1069; pyruvate ferredoxin oxidoreductase delta subunit: AciM339_1067; pyruvate ferredoxin oxidoreductase gamma subunit: AciM339_1066; 2-oxoglutarate/2-oxoacid ferredoxin oxidoreductase subunit alpha: AciM339_0992; 2-oxoglutarate/2-oxoacid ferredoxin oxidoreductase subunit beta: AciM339_0991; 2-oxoisovalerate/pyruvate ferredoxin oxidoreductase gamma subunit: AciM339_0766.
(2) Pyruvate => Oxaloacetate. ATP + Pyruvate + HCO3- <=> ADP + Orthophosphate + Oxaloacetate (R00344, EC 6.4.1.1). Catalysed by pyruvate carboxylase subunit B: AciM339_1336.
(3) Oxaloacetate => (S)-Malate. Reaction R00342. No gene is listed for this step.
(4) (S)-Malate <=> Fumarate. (S)-Malate <=> Fumarate + H2O (R01082, EC 4.2.1.2). Catalysed by fumarate hydratase subunit alpha: AciM339_1146; fumarate hydratase subunit beta: AciM339_1147.
(5) Fumarate <=> Succinate. Reaction R10660. No gene is listed for this step.
(6) Succinate => Succinyl-CoA. ATP + Succinate + CoA <=> ADP + Orthophosphate + Succinyl-CoA (R00405, EC 6.2.1.5). Catalysed by succinyl-CoA synthetase alpha subunit: AciM339_1145; succinyl-CoA synthetase beta subunit: AciM339_1144.
(7) Succinyl-CoA => 2-Oxoglutarate. 2 Reduced ferredoxin + Succinyl-CoA + CO2 + 2 H+ <=> 2 Oxidized ferredoxin + 2-Oxoglutarate + CoA (R01197, EC 1.2.7.11, 1.2.7.3). Catalysed by 2-oxoglutarate/2-oxoacid ferredoxin oxidoreductase subunit alpha: AciM339_0992; 2-oxoglutarate/2-oxoacid ferredoxin oxidoreductase subunit beta: AciM339_0991; 2-oxoglutarate ferredoxin oxidoreductase subunit delta: AciM339_0993; 2-oxoglutarate ferredoxin oxidoreductase subunit gamma: AciM339_0990.

[Further reactions]
(S)-Methylmalonyl-CoA => (R)-Methylmalonyl-CoA. (R)-Methylmalonyl-CoA <=> (S)-Methylmalonyl-CoA (R02765, EC 5.1.99.1). Catalysed by methylmalonyl-CoA/ethylmalonyl-CoA epimerase: AciM339_1179.
(R)-Methylmalonyl-CoA <=> Succinyl-CoA (R00833, EC 5.4.99.2). Catalysed by methylmalonyl-CoA mutase, N-terminal domain: AciM339_1180; methylmalonyl-CoA mutase, C-terminal domain: AciM339_1177.
Acetoacetyl-CoA => Acetyl-CoA. 2 Acetyl-CoA <=> CoA + Acetoacetyl-CoA (R00238, EC 2.3.1.9). Catalysed by acetyl-CoA C-acetyltransferase: AciM339_0717.
Pyruvate => Phosphoenolpyruvate. ATP + Pyruvate + Orthophosphate <=> AMP + Phosphoenolpyruvate + Diphosphate (R00206, EC 2.7.9.1). Catalysed by pyruvate, orthophosphate dikinase: AciM339_0686.
Formate + Tetrahydrofolate => 10-Formyltetrahydrofolate. Tetrahydrofolate + Formate + ATP <=> ADP + Orthophosphate + 10-Formyltetrahydrofolate (R00943, EC 6.3.4.3). Catalysed by formate--tetrahydrofolate ligase: AciM339_0398.
10-Formyltetrahydrofolate => 5,10-Methenyltetrahydrofolate. 5,10-Methenyltetrahydrofolate + H2O <=> 10-Formyltetrahydrofolate + H+ (R01655, EC 3.5.4.9). Catalysed by methylenetetrahydrofolate dehydrogenase (NADP+) / methenyltetrahydrofolate cyclohydrolase: AciM339_0948.
5,10-Methenyltetrahydrofolate => 5,10-Methylenetetrahydrofolate. 5,10-Methylenetetrahydrofolate + NADP+ <=> 5,10-Methenyltetrahydrofolate + NADPH (R01220, EC 1.5.1.5). Catalysed by methylenetetrahydrofolate dehydrogenase (NADP+) / methenyltetrahydrofolate cyclohydrolase: AciM339_0948.

Name of this pathway: Carbon fixation pathways in prokaryotes - Aciduliprofundum sp. MAR08-339
KEGG pathway acf00720
Class: Metabolism > Energy metabolism
